Organism: Peptoclostridium acidaminophilum DSM 3953. Proteins placed by automatic annotation (unreviewed entries).

Sub-pathway: L-valine from pyruvate
Step 1 of 4: acetolactate synthase (EC 2.2.1.6). Genes: ilvB1 (EAL2_c00860, W8TC87), ilvB2 (EAL2_c09340, W8TEJ7), ilvH (EAL2_808p00610, W8TIA1), ilvB (EAL2_808p00600, W8TN01)
  2 pyruvate + H(+) = (2S)-2-acetolactate + CO2 [RHEA:25249]
Step 2 of 4: ketol-acid reductoisomerase (NADP(+)) (EC 1.1.1.86); ketol-acid reductoisomerase [NAD(P)(+)] (EC 1.1.1.383). Genes: ilvC2 (EAL2_c00850, W8U5M3)
  (2R)-2,3-dihydroxy-3-methylbutanoate + NADP(+) = (2S)-2-acetolactate + NADPH + H(+) [RHEA:22068]
  (2R,3R)-2,3-dihydroxy-3-methylpentanoate + NADP(+) = (S)-2-ethyl-2-hydroxy-3-oxobutanoate + NADPH + H(+) [RHEA:13493]
Step 3 of 4: dihydroxy-acid dehydratase (EC 4.2.1.9). Genes: ilvD (EAL2_c09330, W8TJ59)
  (2R,3R)-2,3-dihydroxy-3-methylpentanoate = (S)-3-methyl-2-oxopentanoate + H2O [RHEA:27694]
  (2R)-2,3-dihydroxy-3-methylbutanoate = 3-methyl-2-oxobutanoate + H2O [RHEA:24809]
Step 4 of 4: branched-chain-amino-acid transaminase (EC 2.6.1.42). Genes: ilvE3 (EAL2_c15630, W8TG96)
  L-isoleucine + 2-oxoglutarate = (S)-3-methyl-2-oxopentanoate + L-glutamate [RHEA:24801]
  L-leucine + 2-oxoglutarate = 4-methyl-2-oxopentanoate + L-glutamate [RHEA:18321]
  L-valine + 2-oxoglutarate = 3-methyl-2-oxobutanoate + L-glutamate [RHEA:24813]

Pathway: L-valine biosynthesis (amino-acid biosynthesis) in Peptoclostridium acidaminophilum DSM 3953.
